MapMan bin: Cellular respiration > oxidative phosphorylation > NADH dehydrogenase complex > module P (proton translocation)
Species: Panicum hallii
Database: MapMan bin assignment (PLAZA 5.0)
Identifier: 2.4.1.3
Parent bin: Cellular respiration > oxidative phosphorylation > NADH dehydrogenase complex
Child terms with annotated genes: Cellular respiration > oxidative phosphorylation > NADH dehydrogenase complex > module P (proton translocation) > component ND4L/NQO11 (1); Cellular respiration > oxidative phosphorylation > NADH dehydrogenase complex > module P (proton translocation) > component ND6/NQO10 (1)

Cellular respiration > oxidative phosphorylation > NADH dehydrogenase complex > module P (proton translocation) > component ND4L/NQO11 (1):
Pahal.5G372000

Cellular respiration > oxidative phosphorylation > NADH dehydrogenase complex > module P (proton translocation) > component ND6/NQO10 (1):
Pahal.4G169200
